# Alanine, aspartate and glutamate metabolism - Gordonia sihwensis
KEGG pathway gsi00250
Organism: Gordonia sihwensis (Prokaryotes > Bacteria > Actinomycetota > Gordonia)
The steps and any description are KEGG's general ones. This genome's genes are matched to them by orthology.
Class: Metabolism > Amino acid metabolism

## GABA (gamma-Aminobutyrate) shunt (module M00027, complete in this genome)
1. L-Glutamate => 4-Aminobutanoate. L-Glutamate <=> 4-Aminobutanoate + CO2 (R00261, EC 4.1.1.15). Catalysed by glutamate decarboxylase: P5P27_17225.
2. 4-Aminobutanoate <=> Succinate semialdehyde. 4-Aminobutanoate + 2-Oxoglutarate <=> Succinate semialdehyde + L-Glutamate (R01648, EC 2.6.1.19). Catalysed by 4-aminobutyrate aminotransferase: P5P27_16760.
3. Succinate semialdehyde => Succinate. Succinate semialdehyde + NAD+ + H2O <=> Succinate + NADH + H+ (R00713, EC 1.2.1.16). Catalysed by succinate-semialdehyde dehydrogenase / glutarate-semialdehyde dehydrogenase: P5P27_13925, P5P27_15595, P5P27_16750, P5P27_19775. Alternatively: Succinate semialdehyde + NADP+ + H2O <=> Succinate + NADPH + H+ (R00714, EC 1.2.1.16, 1.2.1.79). Catalysed by succinate-semialdehyde dehydrogenase / glutarate-semialdehyde dehydrogenase: P5P27_13925, P5P27_15595, P5P27_16750, P5P27_19775.

## Further reactions
- L-Glutamate <=> Ammonia + 2-Oxoglutarate. L-Glutamate + NAD+ + H2O <=> 2-Oxoglutarate + Ammonia + NADH + H+ (R00243, EC 1.4.1.2, 1.4.1.3). Catalysed by glutamate dehydrogenase (NAD(P)+): P5P27_16775; glutamate dehydrogenase: P5P27_07180, P5P27_00825.
- L-Glutamate <=> Ammonia + 2-Oxoglutarate. L-Glutamate + NADP+ + H2O <=> 2-Oxoglutarate + Ammonia + NADPH + H+ (R00248, EC 1.4.1.13, 1.4.1.3, 1.4.1.4). Catalysed by glutamate dehydrogenase (NAD(P)+): P5P27_16775; glutamate dehydrogenase (NADP+): gdhA (P5P27_19600); glutamate synthase (NADPH) large chain: gltB (P5P27_19685); glutamate synthase (NADPH) small chain: P5P27_19690.
- L-Glutamine + 2-Oxoglutarate => L-Glutamate. 2 L-Glutamate + NADP+ <=> L-Glutamine + 2-Oxoglutarate + NADPH + H+ (R00114, EC 1.4.1.13). Catalysed by glutamate synthase (NADPH) large chain: gltB; glutamate synthase (NADPH) small chain: P5P27_19690.
- L-Glutamate => L-Glutamine. ATP + L-Glutamate + Ammonia <=> ADP + Orthophosphate + L-Glutamine (R00253, EC 6.3.1.2). Catalysed by glutamine synthetase: glnA (P5P27_11625), glnA (P5P27_11685).
- L-Glutamine => Ammonia + L-Glutamate. L-Glutamine + H2O <=> L-Glutamate + Ammonia (R00256, EC 3.5.1.2, 6.3.5.5). Catalysed by glutaminase: P5P27_14250, glsA (P5P27_16810); carbamoyl-phosphate synthase large subunit: carB (P5P27_08865); carbamoyl-phosphate synthase small subunit: carA (P5P27_08860); phosphoribosylformylglycinamidine synthase subunit PurQ / glutaminase: purQ (P5P27_16000).
- L-Glutamine => Carbamoyl phosphate. 2 ATP + L-Glutamine + HCO3- + H2O <=> 2 ADP + Orthophosphate + L-Glutamate + Carbamoyl phosphate (R00575, EC 6.3.5.5). Catalysed by carbamoyl-phosphate synthase large subunit: carB; carbamoyl-phosphate synthase small subunit: carA.
- L-Glutamine => D-Glucosamine 6-phosphate. L-Glutamine + D-Fructose 6-phosphate <=> L-Glutamate + D-Glucosamine 6-phosphate (R00768, EC 2.6.1.16). Catalysed by glutamine---fructose-6-phosphate transaminase (isomerizing): glmS (P5P27_04820).
- L-Glutamine => 5-Phosphoribosylamine. 5-Phosphoribosylamine + Diphosphate + L-Glutamate <=> L-Glutamine + 5-Phospho-alpha-D-ribose 1-diphosphate + H2O (R01072, EC 2.4.2.14). Catalysed by amidophosphoribosyltransferase: purF (P5P27_15620).
- (S)-1-Pyrroline-5-carboxylate <=> L-Glutamate. (S)-1-Pyrroline-5-carboxylate + NAD+ + 2 H2O <=> L-Glutamate + NADH + H+ (R00707, EC 1.2.1.88). Catalysed by RHH-type transcriptional regulator, proline utilization regulon repressor / proline dehydrogenase / delta 1-pyrroline-5-carboxylate dehydrogenase: P5P27_05395.
- (S)-1-Pyrroline-5-carboxylate <=> L-Glutamate. (S)-1-Pyrroline-5-carboxylate + NADP+ + 2 H2O <=> L-Glutamate + NADPH + H+ (R00708, EC 1.2.1.88). Catalysed by RHH-type transcriptional regulator, proline utilization regulon repressor / proline dehydrogenase / delta 1-pyrroline-5-carboxylate dehydrogenase: P5P27_05395.
- L-Alanine <=> Pyruvate. L-Alanine + 2-Oxoglutarate <=> Pyruvate + L-Glutamate (R00258, EC 2.6.1.2). Catalysed by alanine-synthesizing transaminase: P5P27_00875.
- L-Aspartate => Oxaloacetate. L-Aspartate + H2O + Oxygen <=> Oxaloacetate + Ammonia + Hydrogen peroxide (R00357, EC 1.4.3.16). Catalysed by L-aspartate oxidase: nadB (P5P27_18460).
- L-Asparagine => L-Aspartate. L-Asparagine + H2O <=> L-Aspartate + Ammonia (R00485, EC 3.5.1.1). Catalysed by L-asparaginase: P5P27_11200.
- L-Aspartate <=> L-Asparagine. ATP + L-Aspartate + L-Glutamine + H2O <=> AMP + Diphosphate + L-Asparagine + L-Glutamate (R00578, EC 6.3.5.4). Catalysed by asparagine synthase (glutamine-hydrolysing): asnB (P5P27_11510).
- L-Aspartate => N6-(1,2-Dicarboxyethyl)-AMP. GTP + IMP + L-Aspartate <=> GDP + Orthophosphate + N6-(1,2-Dicarboxyethyl)-AMP (R01135, EC 6.3.4.4). Catalysed by adenylosuccinate synthase: P5P27_16580.
- N6-(1,2-Dicarboxyethyl)-AMP => Fumarate. N6-(1,2-Dicarboxyethyl)-AMP <=> Fumarate + AMP (R01083, EC 4.3.2.2). Catalysed by adenylosuccinate lyase: purB (P5P27_16035).
- L-Aspartate => N-Carbamoyl-L-aspartate. Carbamoyl phosphate + L-Aspartate <=> Orthophosphate + N-Carbamoyl-L-aspartate (R01397, EC 2.1.3.2). Catalysed by aspartate carbamoyltransferase catalytic subunit: P5P27_08845.
- L-Aspartate => N-(L-Arginino)succinate. ATP + L-Citrulline + L-Aspartate <=> AMP + Diphosphate + N-(L-Arginino)succinate (R01954, EC 6.3.4.5). Catalysed by argininosuccinate synthase: argG (P5P27_18920).
- N-(L-Arginino)succinate => Fumarate. N-(L-Arginino)succinate <=> Fumarate + L-Arginine (R01086, EC 4.3.2.1). Catalysed by argininosuccinate lyase: argH (P5P27_10605).

## Modules complete in this genome
- GABA (gamma-Aminobutyrate) shunt (M00027)
